Organism: Paraburkholderia sartisoli. Proteins placed by automatic annotation (unreviewed entries).

Member: phosphoenolpyruvate carboxykinase (GTP) (EC 4.1.1.32). Genes: pckG (SAMN05192564_10569, A0A1H4FT56)
  oxaloacetate + GTP = phosphoenolpyruvate + GDP + CO2 [RHEA:10388]
Member: pyruvate, water dikinase (EC 2.7.9.2). Genes: SAMN05192564_1011376 (A0A1H4AYV1)
  pyruvate + ATP + H2O = phosphoenolpyruvate + AMP + phosphate + 2 H(+) [RHEA:11364]
Member: glucose-6-phosphate isomerase (EC 5.3.1.9). Genes: pgi (SAMN05192564_10389, A0A1H4E3G3)
  alpha-D-glucose 6-phosphate = beta-D-fructose 6-phosphate [RHEA:11816]
Member: triose-phosphate isomerase (EC 5.3.1.1). Genes: tpiA (SAMN05192564_10240, A0A1H4BZG5)
  D-glyceraldehyde 3-phosphate = dihydroxyacetone phosphate [RHEA:18585]

Pathway: gluconeogenesis (carbohydrate biosynthesis) in Paraburkholderia sartisoli.
